# Cell cycle organisation > organelle division > plastid division > FtsZ ring placement > MinD-interacting factor (MCD1)

Organism: Phyllostachys edulis
Source: MapMan bin assignment (PLAZA 5.0)

Genes assigned to this bin (2):
- PH02Gene00635
- PH02Gene02324

Identifier: 13.6.1.2.2
Parent bin: Cell cycle organisation > organelle division > plastid division > FtsZ ring placement
